Organism: Zoysia japonica ssp. nagirizaki
Source: MapMan bin assignment (PLAZA 5.0)

Glutamine:fructose-6-phosphate amidotransferase (1):
Zjn_sc00028.1.g03220.1.sm.mkhc

Glucosamine 6-phosphate (2):
Zjn_sc00018.1.g01890.1.am.mk, Zjn_sc00022.1.g03080.1.sm.mkhc

Mutase (1):
Zjn_sc00026.1.g01050.1.sm.mkhc

MapMan bin: Carbohydrate metabolism > nucleotide sugar biosynthesis > UDP-N-acetylglucosamine biosynthesis > de novo biosynthesis
Identifier: 3.13.9.1
Parent bin: Carbohydrate metabolism > nucleotide sugar biosynthesis > UDP-N-acetylglucosamine biosynthesis
Child terms with annotated genes: Carbohydrate metabolism > nucleotide sugar biosynthesis > UDP-N-acetylglucosamine biosynthesis > de novo biosynthesis > glutamine:fructose-6-phosphate amidotransferase (1); Carbohydrate metabolism > nucleotide sugar biosynthesis > UDP-N-acetylglucosamine biosynthesis > de novo biosynthesis > glucosamine 6-phosphate N-acetyltransferase (2); Carbohydrate metabolism > nucleotide sugar biosynthesis > UDP-N-acetylglucosamine biosynthesis > de novo biosynthesis > N-acetylglucosamine-phosphate mutase (1)
